Leucopelargonidin and leucocyanidin biosynthesis

Organism: Marchantia polymorpha
Source: Plant Reactome R-MPO-1119415

Inferred computationally, by protein orthology, from the curated rice pathway; names of forms and residue numbers follow that pathway's proteins.

Part of: Secondary metabolism

Steps:

Step 1: eriodictyol+O2+alpha-ketoglutarate->dihydroquercetin+CO2+succinate
Reaction: eriodictyol + O2 + 2OG → dihydroquercetin + CO2 + SUCCA
Location: cytosol
Catalyst: Mp1g26540, flavanone 3-dioxygenase activity (EC 1.14.11.9)
Where:
  2OG = 2-oxoglutarate(2-)
  dihydroquercetin = (+)-taxifolin
  SUCCA = succinate(2-)

Genes (1): Mp1g26540